Purine metabolism - Corynebacterium riegelii
KEGG pathway crie00230
Organism: Corynebacterium riegelii (Prokaryotes > Bacteria > Actinomycetota > Corynebacterium)
Projected from a reference pathway through KEGG orthologs, so not all of it need apply to this organism.
Only part of this genome's gene assignments is listed here.
Class: Metabolism > Nucleotide metabolism

De novo purine biosynthesis, PRPP + glutamine => IMP (module M00048, complete in this genome):
Step 1: 5-Phospho-alpha-D-ribose 1-diphosphate + L-Glutamine => 5-Phosphoribosylamine. 5-Phosphoribosylamine + Diphosphate + L-Glutamate <=> L-Glutamine + 5-Phospho-alpha-D-ribose 1-diphosphate + H2O (R01072, EC 2.4.2.14). Catalysed by amidophosphoribosyltransferase: AK829_11955.
Step 2: 5-Phosphoribosylamine => 5'-Phosphoribosylglycinamide. ATP + 5-Phosphoribosylamine + Glycine <=> ADP + Orthophosphate + 5'-Phosphoribosylglycinamide (R04144, EC 6.3.4.13). Catalysed by phosphoribosylamine---glycine ligase: AK829_11875.
Step 3: 5'-Phosphoribosylglycinamide => 5'-Phosphoribosyl-N-formylglycinamide. 10-Formyltetrahydrofolate + 5'-Phosphoribosylglycinamide <=> Tetrahydrofolate + 5'-Phosphoribosyl-N-formylglycinamide (R04325, EC 2.1.2.2). Catalysed by phosphoribosylglycinamide formyltransferase 1: AK829_06035. Alternatively: Formate + ATP + 5'-Phosphoribosylglycinamide <=> ADP + Orthophosphate + 5'-Phosphoribosyl-N-formylglycinamide (R06974, EC 6.3.1.21). Catalysed by phosphoribosylglycinamide formyltransferase 2: AK829_11425.
Step 4: 5'-Phosphoribosyl-N-formylglycinamide => 2-(Formamido)-N1-(5'-phosphoribosyl)acetamidine. ATP + 5'-Phosphoribosyl-N-formylglycinamide + L-Glutamine + H2O <=> ADP + Orthophosphate + 2-(Formamido)-N1-(5'-phosphoribosyl)acetamidine + L-Glutamate (R04463, EC 6.3.5.3). Catalysed by phosphoribosylformylglycinamidine synthase subunit PurS: AK829_11930; phosphoribosylformylglycinamidine synthase subunit PurQ / glutaminase: AK829_11935; phosphoribosylformylglycinamidine synthase subunit PurL: AK829_11940.
Step 5: 2-(Formamido)-N1-(5'-phosphoribosyl)acetamidine => Aminoimidazole ribotide. ATP + 2-(Formamido)-N1-(5'-phosphoribosyl)acetamidine <=> ADP + Orthophosphate + Aminoimidazole ribotide (R04208, EC 6.3.3.1). Catalysed by phosphoribosylformylglycinamidine cyclo-ligase: AK829_11960.
Step 6: Aminoimidazole ribotide => 5-Carboxyamino-1-(5-phospho-D-ribosyl)imidazole. ATP + Aminoimidazole ribotide + HCO3- <=> ADP + Orthophosphate + 5-Carboxyamino-1-(5-phospho-D-ribosyl)imidazole (R07404, EC 6.3.4.18). Catalysed by 5-(carboxyamino)imidazole ribonucleotide synthase: AK829_07210.
Step 7: 5-Carboxyamino-1-(5-phospho-D-ribosyl)imidazole <=> 1-(5-Phospho-D-ribosyl)-5-amino-4-imidazolecarboxylate (R07405, EC 5.4.99.18). Catalysed by 5-(carboxyamino)imidazole ribonucleotide mutase: AK829_07205.
Step 8: 1-(5-Phospho-D-ribosyl)-5-amino-4-imidazolecarboxylate <=> 1-(5'-Phosphoribosyl)-5-amino-4-(N-succinocarboxamide)-imidazole. ATP + 1-(5-Phospho-D-ribosyl)-5-amino-4-imidazolecarboxylate + L-Aspartate <=> ADP + Orthophosphate + 1-(5'-Phosphoribosyl)-5-amino-4-(N-succinocarboxamide)-imidazole (R04591, EC 6.3.2.6). Catalysed by phosphoribosylaminoimidazole-succinocarboxamide synthase: AK829_11890.
Step 9: 1-(5'-Phosphoribosyl)-5-amino-4-(N-succinocarboxamide)-imidazole <=> 1-(5'-Phosphoribosyl)-5-amino-4-imidazolecarboxamide. 1-(5'-Phosphoribosyl)-5-amino-4-(N-succinocarboxamide)-imidazole <=> Fumarate + 1-(5'-Phosphoribosyl)-5-amino-4-imidazolecarboxamide (R04559, EC 4.3.2.2). Catalysed by adenylosuccinate lyase: AK829_11880.
Step 10: 1-(5'-Phosphoribosyl)-5-amino-4-imidazolecarboxamide => 1-(5'-Phosphoribosyl)-5-formamido-4-imidazolecarboxamide. 10-Formyltetrahydrofolate + 1-(5'-Phosphoribosyl)-5-amino-4-imidazolecarboxamide <=> Tetrahydrofolate + 1-(5'-Phosphoribosyl)-5-formamido-4-imidazolecarboxamide (R04560, EC 2.1.2.3). Catalysed by phosphoribosylaminoimidazolecarboxamide formyltransferase / IMP cyclohydrolase: purH (AK829_06030).
Step 11: 1-(5'-Phosphoribosyl)-5-formamido-4-imidazolecarboxamide <=> IMP. IMP + H2O <=> 1-(5'-Phosphoribosyl)-5-formamido-4-imidazolecarboxamide (R01127, EC 3.5.4.10). Catalysed by phosphoribosylaminoimidazolecarboxamide formyltransferase / IMP cyclohydrolase: purH.

Guanine ribonucleotide biosynthesis, IMP => GDP,GTP (module M00050, complete in this genome):
Step 1: IMP => Xanthosine 5'-phosphate. IMP + NAD+ + H2O <=> Xanthosine 5'-phosphate + NADH + H+ (R01130, EC 1.1.1.205). Catalysed by IMP dehydrogenase: AK829_07695, AK829_07700.
Step 2: Xanthosine 5'-phosphate => GMP. ATP + Xanthosine 5'-phosphate + Ammonia <=> AMP + Diphosphate + GMP (R01230, EC 6.3.5.2). Catalysed by GMP synthase (glutamine-hydrolysing): AK829_03305, AK829_07685. Alternatively: ATP + Xanthosine 5'-phosphate + L-Glutamine + H2O <=> AMP + Diphosphate + GMP + L-Glutamate (R01231, EC 6.3.5.2). Catalysed by GMP synthase (glutamine-hydrolysing): AK829_03305, AK829_07685.
Step 3: GMP <=> GDP. ATP + GMP <=> ADP + GDP (R00332, EC 2.7.4.8). Catalysed by guanylate kinase: AK829_03040.
Step 4: GDP <=> GTP. ATP + GDP <=> ADP + GTP (R00330, EC 2.7.4.6). Catalysed by nucleoside-diphosphate kinase: AK829_00430.

Adenine ribonucleotide biosynthesis, IMP => ADP,ATP (module M00049, complete in this genome):
Step 1: IMP => N6-(1,2-Dicarboxyethyl)-AMP. GTP + IMP + L-Aspartate <=> GDP + Orthophosphate + N6-(1,2-Dicarboxyethyl)-AMP (R01135, EC 6.3.4.4). Catalysed by adenylosuccinate synthase: AK829_11395.
Step 2: N6-(1,2-Dicarboxyethyl)-AMP => AMP. N6-(1,2-Dicarboxyethyl)-AMP <=> Fumarate + AMP (R01083, EC 4.3.2.2). Catalysed by adenylosuccinate lyase: AK829_11880.
Step 3: AMP <=> ADP. ATP + AMP <=> 2 ADP (R00127, EC 2.7.4.3). Catalysed by adenylate kinase: AK829_07905.
Step 4: ADP <=> ATP. ATP + NDP <=> ADP + Nucleoside triphosphate (R00331, EC 2.7.4.6). Catalysed by nucleoside-diphosphate kinase: AK829_00430.

Deoxyribonucleotide biosynthesis, ADP/GDP/CDP/UDP => dATP/dGTP/dCTP/dUTP (module M00053, complete in this genome):
Step 1: ADP => dADP. dADP + Thioredoxin disulfide + H2O <=> Thioredoxin + ADP (R02017, EC 1.17.4.1). Catalysed by ribonucleoside-diphosphate reductase alpha chain: AK829_00090, AK829_10165; ribonucleoside-diphosphate reductase beta chain: AK829_00100, AK829_02415, AK829_10170.
Step 2: dADP <=> dATP. ATP + dADP <=> ADP + dATP (R01137, EC 2.7.4.6). Catalysed by nucleoside-diphosphate kinase: AK829_00430.
Step 3: New starting compound: GDP => dGDP. dGDP + Thioredoxin disulfide + H2O <=> GDP + Thioredoxin (R02019, EC 1.17.4.1). Catalysed by ribonucleoside-diphosphate reductase alpha chain: AK829_00090, AK829_10165; ribonucleoside-diphosphate reductase beta chain: AK829_00100, AK829_02415, AK829_10170.
Step 4: dGDP <=> dGTP. ATP + dGDP <=> ADP + dGTP (R01857, EC 2.7.4.6). Catalysed by nucleoside-diphosphate kinase: AK829_00430.
Step 5: New starting compound: CDP => dCDP. dCDP + Thioredoxin disulfide + H2O <=> Thioredoxin + CDP (R02024, EC 1.17.4.1). Catalysed by ribonucleoside-diphosphate reductase alpha chain: AK829_00090, AK829_10165; ribonucleoside-diphosphate reductase beta chain: AK829_00100, AK829_02415, AK829_10170.
Step 6: dCDP => dCTP. ATP + dCDP <=> ADP + dCTP (R02326, EC 2.7.4.6). Catalysed by nucleoside-diphosphate kinase: AK829_00430.
Step 7: New starting compound: UDP => dUDP. dUDP + Thioredoxin disulfide + H2O <=> Thioredoxin + UDP (R02018, EC 1.17.4.1). Catalysed by ribonucleoside-diphosphate reductase alpha chain: AK829_00090, AK829_10165; ribonucleoside-diphosphate reductase beta chain: AK829_00100, AK829_02415, AK829_10170.
Step 8: dUDP => dUTP. ATP + dUDP <=> ADP + dUTP (R02331, EC 2.7.4.6). Catalysed by nucleoside-diphosphate kinase: AK829_00430.

Adenine ribonucleotide degradation, AMP => Urate (module M00958, partly present):
Step 1: AMP => IMP. Reaction R00181.
Step 2: IMP => Inosine. IMP + H2O <=> Inosine + Orthophosphate (R01126, EC 3.1.3.5). Catalysed by 5'-nucleotidase: AK829_02840.
Step 3: From the substrate of step 1: AMP => Adenosine. AMP + H2O <=> Adenosine + Orthophosphate (R00183, EC 3.1.3.5). Catalysed by 5'-nucleotidase: AK829_02840.
Step 4: Adenosine => Inosine. Adenosine + H2O <=> Inosine + Ammonia (R01560, EC 3.5.4.4). Catalysed by purine-nucleoside/S-methyl-5'-thioadenosine phosphorylase / adenosine deaminase: AK829_01600.
Step 5: Inosine <=> Hypoxanthine. Inosine + Orthophosphate <=> Hypoxanthine + alpha-D-Ribose 1-phosphate (R01863, EC 2.4.2.1). Catalysed by purine-nucleoside phosphorylase: AK829_00240; purine-nucleoside/S-methyl-5'-thioadenosine phosphorylase / adenosine deaminase: AK829_01600.
Step 6: Hypoxanthine => Xanthine. Reaction R01768 or R01769.
Step 7: Xanthine => Urate. Reaction R02103 or R02107.

Guanine ribonucleotide degradation, GMP => Urate (module M00959, partly present):
Step 1: GMP => Guanosine. GMP + H2O <=> Guanosine + Orthophosphate (R01227, EC 3.1.3.5). Catalysed by 5'-nucleotidase: AK829_02840.
Step 2: Guanosine <=> Guanine. Guanosine + Orthophosphate <=> Guanine + alpha-D-Ribose 1-phosphate (R02147, EC 2.4.2.1). Catalysed by purine-nucleoside phosphorylase: AK829_00240; purine-nucleoside/S-methyl-5'-thioadenosine phosphorylase / adenosine deaminase: AK829_01600.
Step 3: Guanine => Xanthine. Reaction R01676.
Step 4: Xanthine => Urate. Reaction R02103 or R02107.

Further reactions:
  D-Ribose 5-phosphate => 5-Phospho-alpha-D-ribose 1-diphosphate. ATP + D-Ribose 5-phosphate <=> AMP + 5-Phospho-alpha-D-ribose 1-diphosphate (R01049, EC 2.7.6.1). Catalysed by ribose-phosphate pyrophosphokinase: AK829_05640.
  1-(5'-Phosphoribosyl)-5-amino-4-imidazolecarboxamide <=> 5-Amino-4-imidazolecarboxyamide. 1-(5'-Phosphoribosyl)-5-amino-4-imidazolecarboxamide + Diphosphate <=> 5-Amino-4-imidazolecarboxyamide + 5-Phospho-alpha-D-ribose 1-diphosphate (R04378, EC 2.4.2.7). Catalysed by adenine phosphoribosyltransferase: AK829_02830.
  AMP => Adenine. AMP + H2O <=> Adenine + D-Ribose 5-phosphate (R00182, EC 3.2.2.4). Catalysed by AMP nucleosidase: AK829_09640.
  Hypoxanthine => IMP. IMP + Diphosphate <=> Hypoxanthine + 5-Phospho-alpha-D-ribose 1-diphosphate (R01132, EC 2.4.2.8). Catalysed by hypoxanthine phosphoribosyltransferase: AK829_11675.
  Adenine <=> Deoxyadenosine. Deoxyadenosine + Orthophosphate <=> Adenine + 2-Deoxy-D-ribose 1-phosphate (R02557, EC 2.4.2.1). Catalysed by purine-nucleoside phosphorylase: AK829_00240.
  dAMP <=> dADP. ATP + dAMP <=> ADP + dADP (R01547, EC 2.7.4.3). Catalysed by adenylate kinase: AK829_07905.
  dAMP <=> Deoxyadenosine. dAMP + H2O <=> Deoxyadenosine + Orthophosphate (R02088, EC 3.1.3.5). Catalysed by 5'-nucleotidase: AK829_02840.
  Deoxyinosine <=> Hypoxanthine. Deoxyinosine + Orthophosphate <=> Hypoxanthine + 2-Deoxy-D-ribose 1-phosphate (R02748, EC 2.4.2.1). Catalysed by purine-nucleoside phosphorylase: AK829_00240.
  AMP <=> Adenine. AMP + Diphosphate <=> Adenine + 5-Phospho-alpha-D-ribose 1-diphosphate (R00190, EC 2.4.2.7). Catalysed by adenine phosphoribosyltransferase: AK829_02830.
  Inosine => Hypoxanthine. Inosine + H2O <=> Hypoxanthine + D-Ribose (R01770, EC 3.2.2.1). Catalysed by purine nucleosidase: AK829_04910.
  Adenosine => Adenine. Adenosine + H2O <=> Adenine + D-Ribose (R01245, EC 3.2.2.1). Catalysed by purine nucleosidase: AK829_04910.
  Adenosine <=> Adenine. Adenosine + Orthophosphate <=> Adenine + alpha-D-Ribose 1-phosphate (R01561, EC 2.4.2.1). Catalysed by purine-nucleoside phosphorylase: AK829_00240; purine-nucleoside/S-methyl-5'-thioadenosine phosphorylase / adenosine deaminase: AK829_01600.
  Xanthine => Xanthosine 5'-phosphate. Xanthosine 5'-phosphate + Diphosphate <=> Xanthine + 5-Phospho-alpha-D-ribose 1-diphosphate (R02142, EC 2.4.2.8). Catalysed by hypoxanthine phosphoribosyltransferase: AK829_11675.
  Xanthosine 5'-phosphate => Xanthosine. Xanthosine 5'-phosphate + H2O <=> Xanthosine + Orthophosphate (R02719, EC 3.1.3.5). Catalysed by 5'-nucleotidase: AK829_02840.
  Xanthosine => Xanthine. Xanthosine + H2O <=> Xanthine + D-Ribose (R02143, EC 3.2.2.1). Catalysed by purine nucleosidase: AK829_04910.
  Xanthosine <=> Xanthine. Xanthosine + Orthophosphate <=> Xanthine + alpha-D-Ribose 1-phosphate (R02297, EC 2.4.2.1). Catalysed by purine-nucleoside phosphorylase: AK829_00240.
  Urea => HCO3- + Ammonia. Urea + 2 H2O <=> HCO3- + 2 Ammonia (R13420, EC 3.5.1.5). Catalysed by urease subunit alpha: ureC (AK829_06730); urease subunit beta: AK829_06735; urease subunit gamma: AK829_06740.
  ADP => P1,P4-Bis(5'-adenosyl)tetraphosphate. ADP + ATP <=> Orthophosphate + P1,P4-Bis(5'-adenosyl)tetraphosphate (R00126, EC 2.7.7.53). Catalysed by ATP adenylyltransferase: AK829_02755.
  ATP => 3',5'-Cyclic AMP. ATP <=> 3',5'-Cyclic AMP + Diphosphate (R00089, EC 4.6.1.1). Catalysed by adenylate cyclase: AK829_08955.
  Guanosine => Guanine. Guanosine + H2O <=> Guanine + D-Ribose (R01677, EC 3.2.2.1). Catalysed by purine nucleosidase: AK829_04910.
  Guanine => GMP. GMP + Diphosphate <=> Guanine + 5-Phospho-alpha-D-ribose 1-diphosphate (R01229, EC 2.4.2.8). Catalysed by hypoxanthine phosphoribosyltransferase: AK829_11675.
  dGTP => dGMP. dGTP + H2O <=> dGMP + Diphosphate (R01855, EC 3.6.1.-). Catalysed by XTP/dITP diphosphohydrolase: AK829_00165.
  dGMP <=> Deoxyguanosine. dGMP + H2O <=> Deoxyguanosine + Orthophosphate (R01968, EC 3.1.3.5). Catalysed by 5'-nucleotidase: AK829_02840.
  dGMP <=> dGDP. ATP + dGMP <=> ADP + dGDP (R02090, EC 2.7.4.8). Catalysed by guanylate kinase: AK829_03040.
  N6-Succino-2-amino-2'-deoxyadenylate => dZMP. N6-Succino-2-amino-2'-deoxyadenylate <=> dZMP + Fumarate (R12851, EC 4.3.2.2). Catalysed by adenylosuccinate lyase: AK829_11880.
  dZMP => dZDP. dZMP + ATP <=> dZDP + ADP (R12852, EC 2.7.4.8). Catalysed by guanylate kinase: AK829_03040.
  dZDP => dZTP. dZDP + ATP <=> dZTP + ADP (R12853, EC 2.7.4.6). Catalysed by nucleoside-diphosphate kinase: AK829_00430.
  Deoxyguanosine <=> Guanine. Deoxyguanosine + Orthophosphate <=> Guanine + 2-Deoxy-D-ribose 1-phosphate (R01969, EC 2.4.2.1). Catalysed by purine-nucleoside phosphorylase: AK829_00240.
  dGTP => Deoxyguanosine. dGTP + H2O <=> Deoxyguanosine + Triphosphate (R01856, EC 3.1.5.1). Catalysed by dGTPase: AK829_00755.
  GTP => Guanosine 3'-diphosphate 5'-triphosphate. ATP + GTP <=> AMP + Guanosine 3'-diphosphate 5'-triphosphate (R00429, EC 2.7.6.5). Catalysed by GTP diphosphokinase / guanosine-3',5'-bis(diphosphate) 3'-diphosphatase: AK829_02835.
  Guanosine 3'-diphosphate 5'-triphosphate <=> Guanosine 3',5'-bis(diphosphate). Guanosine 3'-diphosphate 5'-triphosphate + H2O <=> Guanosine 3',5'-bis(diphosphate) + Orthophosphate (R03409, EC 3.6.1.11, 3.6.1.40). Catalysed by exopolyphosphatase / guanosine-5'-triphosphate,3'-diphosphate pyrophosphatase: AK829_00945, AK829_08750.
  Guanosine 3',5'-bis(diphosphate) <=> GDP. Guanosine 3',5'-bis(diphosphate) + H2O <=> GDP + Diphosphate (R00336, EC 3.1.7.2). Catalysed by GTP diphosphokinase / guanosine-3',5'-bis(diphosphate) 3'-diphosphatase: AK829_02835.
  GTP => 3',5'-Cyclic GMP. GTP <=> 3',5'-Cyclic GMP + Diphosphate (R00434, EC 4.6.1.1). Catalysed by adenylate cyclase: AK829_08955.
  IDP <=> ITP. ATP + IDP <=> ADP + ITP (R00722, EC 2.7.4.6). Catalysed by nucleoside-diphosphate kinase: AK829_00430.
  ITP => IMP. ITP + H2O <=> IMP + Diphosphate (R00720, EC 3.6.1.66). Catalysed by XTP/dITP diphosphohydrolase: AK829_00165.
  alpha-D-Ribose 1-phosphate <=> D-Ribose 5-phosphate (R01057, EC 5.4.2.2). Catalysed by phosphoglucomutase: AK829_00030.
  XTP => Xanthosine 5'-phosphate. XTP + H2O <=> Xanthosine 5'-phosphate + Diphosphate (R02720, EC 3.6.1.66). Catalysed by XTP/dITP diphosphohydrolase: AK829_00165.
  dIDP <=> dITP. ATP + dIDP <=> ADP + dITP (R03530, EC 2.7.4.6). Catalysed by nucleoside-diphosphate kinase: AK829_00430.
  dITP => 2'-Deoxyinosine 5'-phosphate. dITP + H2O <=> 2'-Deoxyinosine 5'-phosphate + Diphosphate (R03531, EC 3.6.1.66). Catalysed by XTP/dITP diphosphohydrolase: AK829_00165.
  Sulfate => Adenylyl sulfate. ATP + Sulfate <=> Diphosphate + Adenylyl sulfate (R00529, EC 2.7.7.4). Catalysed by sulfate adenylyltransferase subunit 1: AK829_11145; sulfate adenylyltransferase subunit 2: AK829_11140.
  Adenylyl sulfate => P1,P4-Bis(5'-adenosyl)tetraphosphate. Adenylyl sulfate + ATP <=> Sulfate + P1,P4-Bis(5'-adenosyl)tetraphosphate (R01618, EC 2.7.7.53). Catalysed by ATP adenylyltransferase: AK829_02755.

Modules complete in this genome:
  De novo purine biosynthesis, PRPP + glutamine => IMP (M00048)
  Adenine ribonucleotide biosynthesis, IMP => ADP,ATP (M00049)
  Guanine ribonucleotide biosynthesis, IMP => GDP,GTP (M00050)
  Deoxyribonucleotide biosynthesis, ADP/GDP/CDP/UDP => dATP/dGTP/dCTP/dUTP (M00053)
  PRPP biosynthesis, ribose-5P => PRPP (M00005)
